DTDP-L-rhamnose biosynthesis in Clavibacter lycopersici

Class: Carbohydrate biosynthesis. Proteins placed by automatic annotation (unreviewed entries).

Other members. Genes: rfbD (DZG00_04460, A0A399T877)
